Organism: Paenibacillus yonginensis. Proteins placed by automatic annotation (unreviewed entries).

Member: glycerol-3-phosphate dehydrogenase [NAD(P)(+)] (EC 1.1.1.94); glycerol-3-phosphate dehydrogenase (NAD(+)) (EC 1.1.1.8). Genes: gpsA (AWM70_09910, A0A1B1N0B9)
  sn-glycerol 3-phosphate + NAD(+) = dihydroxyacetone phosphate + NADH + H(+) [RHEA:11092]
  sn-glycerol 3-phosphate + NADP(+) = dihydroxyacetone phosphate + NADPH + H(+) [RHEA:11096]
Member: heptaprenylglyceryl phosphate synthase (EC 2.5.1.n9). Genes: pcrB (AWM70_16830, A0A1B1N3P7)
  sn-glycerol 1-phosphate + all-trans-heptaprenyl diphosphate = 3-heptaprenyl-sn-glycero-1-phosphate + diphosphate [RHEA:33495]

Pathway: glycerophospholipid metabolism (membrane lipid metabolism) in Paenibacillus yonginensis.
